Methylglyoxal degradation in Pararhodospirillum photometricum DSM 122

Class: Secondary metabolite metabolism. Proteins placed by automatic annotation (unreviewed entries).

Sub-pathway: (R)-lactate from methylglyoxal
Step 2 of 2: hydroxyacylglutathione hydrolase (EC 3.1.2.6). Genes: gloB (RSPPHO_03039, H6SQE6)
  an S-(2-hydroxyacyl)glutathione + H2O = a 2-hydroxy carboxylate + glutathione + H(+) [RHEA:21864]
